# Fructose and mannose metabolism - Corynebacterium coyleae
KEGG pathway ccoy00051
Organism: Corynebacterium coyleae (Prokaryotes > Bacteria > Actinomycetota > Corynebacterium)
Genes are placed on KEGG's reference pathway by orthology. The organism may not use every step.
Class: Metabolism > Carbohydrate metabolism

GDP-Man biosynthesis, Fru-6P => GDP-Man (module M01000, complete in this genome):
(1) D-Fructose 6-phosphate <=> D-Mannose 6-phosphate. D-Mannose 6-phosphate <=> D-Fructose 6-phosphate (R00772, EC 5.3.1.8). Catalysed by mannose-6-phosphate isomerase: manA (CCOY_02860).
(2) D-Mannose 6-phosphate <=> D-Mannose 1-phosphate (R01818, EC 5.4.2.8). Catalysed by phosphomannomutase: algC (CCOY_02855).
(3) D-Mannose 1-phosphate => GDP-mannose. GTP + D-Mannose 1-phosphate <=> Diphosphate + GDP-mannose (R00885, EC 2.7.7.13). Catalysed by mannose-1-phosphate guanylyltransferase: hddC (CCOY_02835).

Further reactions:
  D-Fructose 6-phosphate => D-Fructose 1,6-bisphosphate. ATP + D-Fructose 6-phosphate <=> ADP + D-Fructose 1,6-bisphosphate (R00756, EC 2.7.1.11). Catalysed by ATP-dependent phosphofructokinase / diphosphate-dependent phosphofructokinase: pfkA (CCOY_05615).
  D-Fructose 1,6-bisphosphate => D-Fructose 6-phosphate. D-Fructose 1,6-bisphosphate + H2O <=> D-Fructose 6-phosphate + Orthophosphate (R00762, EC 3.1.3.11). Catalysed by fructose-1,6-bisphosphatase II: glpX (CCOY_04585).
  D-Fructose 6-phosphate <=> D-Fructose 1,6-bisphosphate. Diphosphate + D-Fructose 6-phosphate <=> Orthophosphate + D-Fructose 1,6-bisphosphate (R00764, EC 2.7.1.90). Catalysed by ATP-dependent phosphofructokinase / diphosphate-dependent phosphofructokinase: pfkA.
  D-Fructose 1,6-bisphosphate <=> D-Glyceraldehyde 3-phosphate. D-Fructose 1,6-bisphosphate <=> Glycerone phosphate + D-Glyceraldehyde 3-phosphate (R01068, EC 4.1.2.13). Catalysed by fructose-bisphosphate aldolase, class II: fba (CCOY_10690).
  D-Glyceraldehyde 3-phosphate <=> Glycerone phosphate (R01015, EC 5.3.1.1). Catalysed by triosephosphate isomerase (TIM): tpiA (CCOY_06755).
  D-Fructose 1-phosphate <=> Glycerone phosphate + D-Glyceraldehyde (R02568, EC 4.1.2.13). Catalysed by fructose-bisphosphate aldolase, class II: fba.
  D-Glyceraldehyde => D-Glyceraldehyde 3-phosphate. ATP + D-Glyceraldehyde <=> ADP + D-Glyceraldehyde 3-phosphate (R01059, EC 2.7.1.28). Catalysed by triose/dihydroxyacetone kinase / FAD-AMP lyase (cyclizing): dhaK (CCOY_08405).
  D-Fructose 1-phosphate => D-Fructose 1,6-bisphosphate. ATP + D-Fructose 1-phosphate <=> ADP + D-Fructose 1,6-bisphosphate (R13203, EC 2.7.1.56). Catalysed by 1-phosphofructokinase: lacC (CCOY_07365).
  D-Fructose => D-Fructose 1-phosphate. Protein N(pi)-phospho-L-histidine + D-Fructose <=> Protein histidine + D-Fructose 1-phosphate (R03232, EC 2.7.1.202). Catalysed by fructose PTS system EIIBC or EIIC component: fruA (CCOY_07370).
  D-Allose 6-phosphate <=> D-Allulose 6-phosphate (R09030, EC 5.3.1.6). Catalysed by ribose 5-phosphate isomerase B: rpiB (CCOY_09455).

Modules complete in this genome:
  GDP-Man biosynthesis, Fru-6P => GDP-Man (M01000)
